Carbohydrate-active enzymes of one genome, by CAZy family (locus or protein name [GenBank protein]).
Glycoside Hydrolases (GH) in 9 proteins; GlycosylTransferases (GT) in 12 proteins; Carbohydrate Esterases (CE) in 1 proteins; Carbohydrate-Binding Modules (CBM) in 3 proteins

GH3
  TASI_0792 [AEP36562.1]
GH23+CBM50
  TASI_1360 [AEP37101.1]
GH24
  TASI_0464 [AEP36239.1]
GH31
  TASI_1269 [AEP37012.1]
GH102
  TASI_0229 [AEP36018.1]
GH103
  TASI_0598 [AEP36372.1]
GH104
  TASI_0461 (possible fragment) [AEP36236.1]
GHnc
  TASI_0822 [AEP36591.1]
  TASI_0864 [AEP36633.1]
GT1
  TASI_0664 [AEP36436.1]
GT4
  TASI_0389 [AEP36165.1]
GT9
  TASI_0051 [AEP35842.1]
  TASI_0832 [AEP36601.1]
  TASI_0956 [AEP36717.1]
GT19
  TASI_0876 [AEP36645.1]
GT28
  TASI_1282 [AEP37025.1]
GT30
  TASI_0052 [AEP35843.1]
GT51
  TASI_1472 [AEP37210.1]
GT119
  TASI_1283 [AEP37026.1]
  TASI_0181 [AEP35972.1]
GT121
  TASI_1231 [AEP36979.1]
CE11
  TASI_1276 [AEP37019.1]
CBM50
  TASI_0313 [AEP36095.1]
  TASI_0738 [AEP36509.1]

The entry described above is Taylorella asinigenitalis MCE3.